Pathway: Glutathione metabolism - Trametes versicolor
KEGG pathway tvs00480
Organism: Trametes versicolor (Eukaryotes > Fungi > Basidiomycetes > Agaricomycetes)
Derived from the reference map by orthology, which does not show that the pathway is active here.
Only part of this genome's gene assignments is listed here.
Class: Metabolism > Metabolism of other amino acids

[Glutathione biosynthesis, glutamate => glutathione (module M00118, partly present)]
(1) L-Glutamate => gamma-L-Glutamyl-L-cysteine. ATP + L-Glutamate + L-Cysteine <=> ADP + Orthophosphate + gamma-L-Glutamyl-L-cysteine (R00894, EC 6.3.2.2). Catalysed by glutamate---cysteine ligase catalytic subunit: TRAVEDRAFT_141427.
(2) gamma-L-Glutamyl-L-cysteine => Glutathione. ATP + gamma-L-Glutamyl-L-cysteine + Glycine <=> ADP + Orthophosphate + Glutathione (R00497, EC 6.3.2.3). Catalysed by glutathione synthase: TRAVEDRAFT_175838.

[Further reactions]
* 5-Oxoproline => L-Glutamate. ATP + 5-Oxoproline + 2 H2O <=> ADP + Orthophosphate + L-Glutamate (R00251, EC 3.5.2.9). Catalysed by 5-oxoprolinase (ATP-hydrolysing): TRAVEDRAFT_31931.
* Glutathione => Cys-Gly + L-Glutamate. Glutathione + H2O <=> Cys-Gly + L-Glutamate (R00494, EC 3.4.19.13). Catalysed by gamma-glutamyltranspeptidase / glutathione hydrolase / leukotriene-C4 hydrolase: TRAVEDRAFT_142402.
* Cys-Gly => Glycine + L-Cysteine. Cys-Gly + H2O <=> L-Cysteine + Glycine (R00899, EC 3.4.11.1). Catalysed by cytosol aminopeptidase: TRAVEDRAFT_42757.
* Glutathione + L-Amino acid => (5-L-Glutamyl)-L-amino acid + Cys-Gly. Glutathione + L-Amino acid <=> Cys-Gly + (5-L-Glutamyl)-L-amino acid (R01262, EC 2.3.2.2). Catalysed by gamma-glutamyltranspeptidase / glutathione hydrolase / leukotriene-C4 hydrolase: TRAVEDRAFT_142402.
* RX + Glutathione => R-S-Glutathione. RX + Glutathione <=> Halide + R-S-Glutathione (R03522, EC 2.5.1.18). Catalysed by glutathione S-transferase: TRAVEDRAFT_114024, TRAVEDRAFT_117926, TRAVEDRAFT_121251, TRAVEDRAFT_121349, TRAVEDRAFT_122979, TRAVEDRAFT_123572, TRAVEDRAFT_124625, TRAVEDRAFT_129631, TRAVEDRAFT_157166, TRAVEDRAFT_168632, TRAVEDRAFT_23671, TRAVEDRAFT_28656, TRAVEDRAFT_32361, TRAVEDRAFT_34389, TRAVEDRAFT_43025, TRAVEDRAFT_46821, TRAVEDRAFT_48691, TRAVEDRAFT_49950, TRAVEDRAFT_55035, TRAVEDRAFT_56280, TRAVEDRAFT_60138, TRAVEDRAFT_60698, TRAVEDRAFT_62807, TRAVEDRAFT_65402, TRAVEDRAFT_67635, TRAVEDRAFT_73357, TRAVEDRAFT_73687, TRAVEDRAFT_73974.
* R-S-Glutathione => R-S-Cysteinylglycine + L-Glutamate. R-S-Glutathione + H2O <=> R-S-Cysteinylglycine + L-Glutamate (R03916, EC 2.3.2.2). Catalysed by gamma-glutamyltranspeptidase / glutathione hydrolase / leukotriene-C4 hydrolase: TRAVEDRAFT_142402.
* R-S-Cysteinylglycine => S-Substituted L-cysteine + Glycine. R-S-Cysteinylglycine + H2O <=> S-Substituted L-cysteine + Glycine (R04951, EC 3.4.11.1). Catalysed by cytosol aminopeptidase: TRAVEDRAFT_42757.
* Tryparedoxin => Tryparedoxin disulfide. 2'-Deoxyribonucleoside diphosphate + Tryparedoxin disulfide + H2O <=> Ribonucleoside diphosphate + Tryparedoxin (R08363, EC 1.17.4.1). Catalysed by ribonucleoside-diphosphate reductase subunit M1: TRAVEDRAFT_28460, TRAVEDRAFT_41085; ribonucleoside-diphosphate reductase subunit M2: TRAVEDRAFT_137477, TRAVEDRAFT_63110, TRAVEDRAFT_69658.
* Trypanothione => Trypanothione disulfide. 2'-Deoxyribonucleoside diphosphate + Trypanothione disulfide + H2O <=> Ribonucleoside diphosphate + Trypanothione (R08364, EC 1.17.4.1). Catalysed by ribonucleoside-diphosphate reductase subunit M1: TRAVEDRAFT_28460, TRAVEDRAFT_41085; ribonucleoside-diphosphate reductase subunit M2: TRAVEDRAFT_137477, TRAVEDRAFT_63110, TRAVEDRAFT_69658.
* NADP+ => NADPH. Isocitrate + NADP+ <=> 2-Oxoglutarate + CO2 + NADPH + H+ (R00267, EC 1.1.1.42). Catalysed by isocitrate dehydrogenase: TRAVEDRAFT_31439.
* NADP+ => NADPH. 6-Phospho-D-gluconate + NADP+ <=> D-Ribulose 5-phosphate + CO2 + NADPH + H+ (R01528, EC 1.1.1.44). Catalysed by 6-phosphogluconate dehydrogenase: TRAVEDRAFT_39605, TRAVEDRAFT_42264.
* NADP+ => NADPH. beta-D-Glucose 6-phosphate + NADP+ <=> D-Glucono-1,5-lactone 6-phosphate + NADPH + H+ (R02736, EC 1.1.1.363, 1.1.1.49). Catalysed by glucose-6-phosphate 1-dehydrogenase: TRAVEDRAFT_144139.
* Putrescine => Spermidine. S-Adenosylmethioninamine + Putrescine <=> 5'-Methylthioadenosine + Spermidine (R01920, EC 2.5.1.16). Catalysed by spermidine synthase / saccharopine dehydrogenase (NADP+, L-glutamate-forming): TRAVEDRAFT_53623.
* Cadaverine => Aminopropylcadaverine. S-Adenosylmethioninamine + Cadaverine <=> 5'-Methylthioadenosine + Aminopropylcadaverine (R08359, EC 2.5.1.16). Catalysed by spermidine synthase / saccharopine dehydrogenase (NADP+, L-glutamate-forming): TRAVEDRAFT_53623.
